# Nutrient uptake > sulfur assimilation > sulfate assimilation > Fd-dependent sulfite reductase (SIR)

Organism: Aquilegia oxysepala
Source: MapMan bin assignment (PLAZA 5.0)

Genes assigned to this bin (1):
- Aqoxy1G00279

Identifier: 25.2.1.4
Parent bin: Nutrient uptake > sulfur assimilation > sulfate assimilation
